One subsystem of KBase model GCF_000283555.1, a genome-scale metabolic model of Candidatus Arthromitus sp. SFB-rat-Yit: 9 reactions and 6 genes.
The model file names no subsystems; reactions are grouped by the subsystem or pathway that their identifiers have in BiGG, VMH, KEGG or MetaCyc, so a group may be only a fragment of its pathway.

reaction | equation | compartment | EC | gene rule | PMID
Acetyl-L,L-diaminopimelate aminotransferase | 2-Oxoglutarate + N-acetyl-LL-2,6-diaminopimelate ⇌ L-Glutamate + L-2-Acetamido-6-oxopimelate | cytosol | 2.6.1.- | RATSFB_RS04810 | -
Acetyl-CoA:L-2,3,4,5-tetrahydrodipicolinate N2-acetyltransferase | H2O + Acetyl-CoA + tetrahydrodipicolinate ⇌ CoA + L-2-Acetamido-6-oxopimelate | cytosol | 2.3.1.89 | RATSFB_RS04820 | -
N6-Acetyl-LL-2,6-diaminoheptanedioate amidohydrolase | H2O + N-acetyl-LL-2,6-diaminopimelate ⇌ Acetate + LL-2,6-Diaminopimelate | cytosol | 3.5.1.47 | RATSFB_RS01365 | -
LL-2,6-Diaminoheptanedioate 2-epimerase | LL-2,6-Diaminopimelate ⇌ meso-2,6-Diaminopimelate | cytosol | 5.1.1.7 | RATSFB_RS00895 | -
UDP-N-acetylmuramoyl-L-alanyl-D-glutamate:(L)-meso-2,6-diaminoheptanedioate gamma-ligase (ADP-forming) | ATP + meso-2,6-Diaminopimelate + UDP-N-acetylmuramoyl-L-alanyl-D-glutamate → ADP + Phosphate + H+ + UDP-N-acetylmuramoyl-L-alanyl-D-gamma-glutamyl-meso-2-6-diaminopimelate | cytosol | 6.3.2.13 | RATSFB_RS04080 | -
UDP-N-acetylmuramoyl-L-alanyl-D-glutamyl-meso-2,6-diaminoheptanedioate:D-alanyl-D-alanine ligase(ADP-forming) | ATP + Ala-Ala + UDP-N-acetylmuramoyl-L-alanyl-D-gamma-glutamyl-meso-2-6-diaminopimelate → ADP + Phosphate + H+ + UDP-N-acetylmuramoyl-L-alanyl-D-glutamyl-6-carboxy-L-lysyl-D-alanyl- D-alanine | cytosol | 6.3.2.10, 6.3.2.15 | - | -
meso-2,6-diaminoheptanedioate carboxy-lyase (L-lysine-forming) | H+ + meso-2,6-Diaminopimelate → CO2 + L-Lysine | cytosol | 4.1.1.20 | RATSFB_RS00550 | -
rxn03012 | L-2-Amino-6-oxopimelate → H2O + H+ + tetrahydrodipicolinate | cytosol | 3.5.99.- | - | -
2,3,4,5-Tetrahydrodipicolinate:NADP+ oxidoreductase | NADPH + H+ + Dihydrodipicolinate → NADP + tetrahydrodipicolinate | cytosol | 1.3.1.26 | - | -

Subsystem: Lysine biosynthesis